EMBL GEMs Effusibacillus pohliae DSM 22757, a genome-scale metabolic model of Effusibacillus pohliae DSM 22757: subsystems with one or two reactions
The model file names no subsystems; reactions are grouped by the subsystem or pathway that their identifiers have in BiGG, VMH, KEGG or MetaCyc, so a group may be only a fragment of its pathway.

Benzoate degradation
1. 3-oxoadipyl-CoA thiolase, EC 2.3.1.174
   CoA + 3-Oxoadipyl-CoA => Acetyl-CoA + Succinyl-CoA  (cytosol)
   Genes: WP_018130689.1 or WP_018131981.1 or WP_018132971.1

Butanoate metabolism
1. 4-hydroxybutanoyl-CoA dehydratase
   4-Hydroxybutanoyl-CoA => H2O + Vinylacetyl-CoA  (cytosol)
   Genes: WP_018133402.1
2. HCO3 equilibration reaction, EC 4.2.1.1
   CO2 + H2O <=> H+ + Bicarbonate  (cytosol)
   Genes: none (spontaneous)

Vitamins & Cofactor Biosynthesis
1. [acyl-carrier-protein] phosphodiesterase, EC 3.1.4.14
   Acyl carrier protein + H2O => Apoprotein + H+ + Pantetheine 4'-phosphate  (cytosol)
   Genes: WP_018132990.1

Propanoate metabolism
1. Acetyl-CoA synthase (propionate), EC 6.2.1.17
   ATP + CoA + Propionate (n-C3:0) => AMP + Propanoyl-CoA + Diphosphate  (cytosol)
   Genes: WP_018131017.1 or WP_018132992.1
2. Propionyl-CoA carboxylase, EC 6.4.1.3
   ATP + Bicarbonate + Propanoyl-CoA => ADP + H+ + (S)-Methylmalonyl-CoA + Phosphate  (cytosol)
   Genes: WP_018130354.1 or WP_040392588.1 or (WP_018130357.1 and WP_040392588.1)

Nucleotides
1. Adenylate kinase (d form)
   DAMP + DATP <=> 2 DADP  (cytosol)
   Genes: WP_018131301.1
2. Sulfate adenylyltransferase, EC 2.7.7.4
   ATP + H+ + Sulfate => Adenosine 5'-phosphosulfate + Diphosphate  (cytosol)
   Genes: WP_018131482.1

Coenzymes and prosthetic groups
1. 4 amino 5 hydroxymethyl 2 methylpyrimidine synthetase
   5-amino-1-(5-phospho-D-ribosyl)imidazole + H2O => 4-Amino-5-hydroxymethyl-2-methylpyrimidine + Glycolaldehyde + 0.5 O2 + Phosphate  (cytosol)
   Genes: WP_018131143.1
2. Biotin synthase, EC 2.8.1.6
   Dethiobiotin + 2 Sulfur => Biotin + H+ + Hydrogen sulfide  (cytosol)
   Genes: WP_018132667.1

Purine metabolism (De novo)
1. Phosphoribosylaminoimidazole carboxylase  ATP dependent
   5-amino-1-(5-phospho-D-ribosyl)imidazole + ATP + CO2 + H2O => 5-amino-1-(5-phospho-D-ribosyl)imidazole-4-carboxylate + ADP + 2 H+ + Phosphate  (cytosol)
   Genes: WP_018131129.1 and WP_018131130.1

Stickland Reaction
1. D-alanine transaminase, EC 2.6.1.21
   2-Oxoglutarate + D-Alanine <=> D-Glutamate + Pyruvate  (cytosol)
   Genes: WP_083910509.1

Redox Metabolism
1. Aldehyde dehydrogenase  formaldehyde  NAD, EC 1.2.1.46
   Formaldehyde + H2O + NAD+ => Formate + 2 H+ + NADH  (cytosol)
   Genes: WP_018132294.1

Starch metabolism
1. Amylose hydrolysis by alpha-1,4-amylase
   199 H2O + Amylose (n=300 repeat units, alpha-1,4-glc) => 100 D-Glucose + 100 Maltose  (extracellular space)
   Genes: WP_018133425.1

Glycine, serine and threonine metabolism
1. Betaine-aldehyde dehydrogenase, EC 1.2.1.8
   Betaine aldehyde + H2O + NAD+ => Glycine betaine + 2 H+ + NADH  (cytosol)
   Genes: WP_018130114.1 or WP_018131988.1 or WP_040393717.1
2. Glycine-cleavage complex, EC 1.4.4.2
   Glycine + H+ + Lipoylprotein => CO2 + S Aminomethyldihydrolipoylprotein  (cytosol)
   Genes: WP_018132440.1 and WP_018132441.1

Alternate Carbon and Nitrogen source, Amines and Polyamines Metabolism
1. Betaine-aldehyde dehydrogenase, EC 1.2.1.8
   Betaine aldehyde + H2O + NADP+ => Glycine betaine + 2 H+ + NADPH  (cytosol)
   Genes: WP_018130114.1 or WP_018131988.1

Cellulose Metabolism
1. Cellobiose phosphorylase, EC 2.4.1.20
   Phosphate + Cellobiose <=> D-Glucose 1-phosphate + D-Glucose  (cytosol)
   Genes: WP_018130856.1

Other function
1. Choline dehydrogenase  FAD dependent, EC 1.1.99.1
   Choline + FAD => Betaine aldehyde + FADH2  (cytosol)
   Genes: WP_018132799.1

cyanophycin metabolism
1. Cyanophycinase
   2 H2O + Cyanophycin (multi-Larginyl-poli [L--aspartic acid]) polimer (n+2) => L-Arginine + L-Aspartate + Cyanophycin (multi-Larginyl-poli [L--aspartic acid]) polimer (n)  (cytosol)
   Genes: WP_018131784.1
2. Cyanophycin sinthetase
   L-Arginine + L-Aspartate + 2 ATP + Cyanophycin (multi-Larginyl-poli [L--aspartic acid]) polimer (n) => 2 ADP + 2 H+ + 2 Phosphate + Cyanophycin (multi-Larginyl-poli [L--aspartic acid]) polimer (n+2)  (cytosol)
   Genes: WP_018131783.1

Other Amino Acid Metabolism
1. D amino acid oxidase, EC 1.4.3.3
   D-Alanine + H2O + O2 => Hydrogen peroxide + Ammonium + Pyruvate  (cytosol)
   Genes: WP_083910439.1

Pyrimidine metabolism
1. DCMP deaminase, EC 3.5.4.12
   DCMP + H+ + H2O <=> DUMP + Ammonium  (cytosol)
   Genes: WP_018131754.1
2. Pyrimidine-nucleoside phosphorylase (cytosine), EC 2.4.2.2
   Cytosine + Alpha-D-Ribose 1-phosphate => Cytidine + Phosphate  (cytosol)
   Genes: WP_040393357.1

Glycerolipid metabolism
1. Dihydroxyacetone kinase, EC 2.7.1.29
   ATP + Dihydroxyacetone => ADP + Dihydroxyacetone phosphate + H+  (cytosol)
   Genes: WP_018132097.1
2. D-Glyceraldehyde dehydrogenase, EC 1.2.1.3
   D-Glyceraldehyde + H2O + NAD+ => (R)-Glycerate + 2 H+ + NADH  (cytosol)
   Genes: WP_018132294.1

Folate biosynthesis
1. Dihydroneopterin aldolase
   Dihydroneopterin => Glycolaldehyde + 2 Amino 4 hydroxy 6 hydroxymethyl 7 8 dihydropteridine  (cytosol)
   Genes: WP_018131735.1 or WP_018131736.1
2. Dihydropteroate synthase
   4-Aminobenzoate + 2 Amino 4 hydroxy 6 hydroxymethyl 7 8 dihydropteridine => Dihydropteroate + H2O  (cytosol)
   Genes: WP_018131737.1

UTP/CTP de novo Synthesis
1. DHORD3, EC 1.3.3.1
   (S)-Dihydroorotate + Menaquinone 6 <=> Orotate + Menaquinol 6  (cytosol)
   Genes: WP_018132400.1

Riboflavin metabolism
1. GTP cyclohydrolase II
   GTP + 3 H2O => Formate + 2 H+ + Diphosphate + 2 5 Diamino 6 hydroxy 4 5 phosphoribosylamino pyrimidine  (cytosol)
   Genes: WP_018131937.1 or WP_018132424.1
2. Diaminohydroxyphosphoribosylaminopyrimidine deaminase
   H+ + H2O + 2 5 Diamino 6 hydroxy 4 5 phosphoribosylamino pyrimidine => 5-Amino-6-(5'-phosphoribosylamino)uracil + Ammonium  (cytosol)
   Genes: WP_018131935.1

Pyrimidine catabolism
1. Dihydrouracil dehydrogenase (NADP), EC 1.3.1.2
   5,6-dihydrouracil + NADP+ <=> H+ + NADPH + Uracil  (cytosol)
   Genes: WP_018131099.1

Fructose and mannose metabolism
1. D Fructose 1 phosphate D glyceraldehyde 3 phosphate lyase, EC 4.1.2.13
   D-Fructose 1-phosphate <=> Dihydroxyacetone phosphate + D-Glyceraldehyde  (cytosol)
   Genes: WP_018133019.1
2. Mannose 1 phosphate guanylyltransferase, EC 2.7.7.13
   GTP + H+ + D-Mannose 1-phosphate => GDP-D-mannose + Diphosphate  (cytosol)
   Genes: WP_083910633.1

Methane metabolism
1. Formate dehydrogenase, EC 1.2.1.2
   Formate + NAD+ => CO2 + NADH  (cytosol)
   Genes: (WP_018131422.1 and WP_018133446.1) or (WP_018133446.1 and WP_018133448.1)

Wood Ljungadhl Pathway
1. Formate Dehydrogenase(Ferredoxin dependent)
   CO2 + H+ + Ferredoxin (reduced form 4:2) => Formate + Ferredoxin (oxidized form 4:2)  (cytosol)
   Genes: WP_018133448.1

Photosynthesis
1. Ferredoxin---NADP+ reductase, EC 1.18.1.2
   H+ + NADP+ + 2 Reduced ferredoxin <=> NADPH + 2 Oxidized ferredoxin  (cytosol)
2. Mehler reaction, EC 1.6.3.2
   H+ + NADPH + 0.5 O2 => H2O + NADP+  (cytosol)
   Genes: WP_018133589.1

Respiratory chain
1. FRDO, EC 1.18.1.2
   NADP+ + Reduced ferredoxin <=> H+ + NADPH + Oxidized ferredoxin  (cytosol)

One carbon pool by folate
1. Glycine cleavage complex, EC 2.1.2.10
   5,6,7,8-Tetrahydrofolate + S Aminomethyldihydrolipoylprotein => 5,10-Methylenetetrahydrofolate + Ammonium + Dihydrolipolprotein  (cytosol)
   Genes: WP_018132439.1

Putative Transporters
1. D-glucarate transport via proton symport, reversible
   D-Glucarate [extracellular space] + H+ [extracellular space] <=> D-Glucarate [cytosol] + H+ [cytosol]
   Genes: WP_018130423.1
2. 3-phenylpropionate transport via proton symport, reversible
   H+ [extracellular space] + Phenylpropanoate [extracellular space] <=> H+ [cytosol] + Phenylpropanoate [cytosol]
   Genes: WP_018130937.1

Glycogen Metabolism
1. Glycogen hydrolysis by samylases
   1124 H2O + Glycogen (n=1500 repeat units) (glc alpha 1,4/6 glc) => 750 D-Glucose + 375 Maltose  (extracellular space)
   Genes: WP_018133425.1

Calvin cycle/Pentose phosphate pathway
1. Glyoxalase I; Ni-dependent, EC 4.4.1.5
   (R)-S-Lactoylglutathione <=> Reduced glutathione + Methylglyoxal  (cytosol)
   Genes: WP_018130850.1

Terpenoid backbone biosynthesis
1. Hydroxymethylglutaryl-CoA lyase, EC 4.1.3.4
   Hydroxymethylglutaryl CoA => Acetoacetate + Acetyl-CoA  (cytosol)
   Genes: WP_018130356.1

Citrate cycle (TCA cycle)
1. Isocitrate dehydrogenase (NAD), EC 1.1.1.41
   Isocitrate + NAD+ <=> 2-Oxoglutarate + CO2 + NADH  (cytosol)
   Genes: WP_018132692.1

Fatty acid elongation
1. B-ketoacyl synthetase (palmitate, n-C16:0), EC 2.3.1.85
   Acetyl-CoA + 20 H+ + 7 Malonyl-CoA + 14 NADPH => 7 CO2 + 8 CoA + 6 H2O + Hexadecanoate (n-C16:0) + 14 NADP+  (cytosol)
   Genes: WP_018131011.1 and WP_018132658.1 and WP_018132888.1 and WP_018132889.1 and WP_018132938.1 and WP_026174345.1

Starch and sucrose metabolism
1. Alpha glucosidase, EC 3.2.1.20
   H2O + Maltose => 2 D-Glucose  (cytosol)

Inositol phosphate metabolism
1. Myo Inositol 1 phosphate synthase, EC 5.5.1.4
   D-Glucose 6-phosphate => 1D-myo-Inositol 1-phosphate  (cytosol)
   Genes: WP_018131665.1 or WP_018131666.1

1 2 Propanediol Catabolism
1. Methylmalonate-semialdehyde dehydrogenase (propanol), EC 1.2.1.87
   CoA + NAD+ + Propanal <=> H+ + NADH + Propanoyl-CoA  (cytosol)
   Genes: WP_018131089.1

Inositol Metabolism
1. Methylmalonate-semialdehyde dehydrogenase (malonic semialdehyde), EC 1.2.1.27
   CoA + Malonate semialdehyde + NAD+ => Acetyl-CoA + CO2 + NADH  (cytosol)
   Genes: WP_018131089.1

Nicotinate and nicotinamide metabolism
1. NAPRTase, EC 2.4.2.11
   H+ + Nicotinate + 5-Phospho-alpha-D-ribose 1-diphosphate => Nicotinate D-ribonucleotide + Diphosphate  (cytosol)
   Genes: WP_018131195.1

Purine metabolism
1. Nucleoside diphosphate kinase  ATPIDP, EC 2.7.4.6
   ATP + IDP => ADP + ITP  (cytosol)
   Genes: WP_018133238.1

Biomass and maintenance functions
1. Nucleoside-triphosphatase (ATP), EC 3.6.4.9
   ATP + H2O => ADP + H+ + Phosphate  (cytosol)
   Genes: WP_018130363.1 or WP_018131746.1 or WP_018132911.1
2. ATP maintenance requirement, EC 3.6.1.15, 3.6.1.3, 3.6.1.5
   ATP + H2O => ADP + H+ + Phosphate  (cytosol)
   Genes: none (spontaneous)

Nitrite metabolism
1. NTRARz
   Nitrate + Reduced thioredoxin => H2O + Nitrite + Oxidized thioredoxin  (cytosol)
   Genes: WP_018132091.1

Fatty Acid Metabolism
1. PLIPA1E180, EC 3.1.1.32
   H2O + Phosphatidylethanolamine (dioctadecanoyl, n-C18:0) => 2-Acyl-sn-glycero-3-phosphoethanolamine (n-C18:0) + H+ + Octadecanoate (n-C18:0)  (cytosol)

Raffinose Metabolism
1. Raffinose hydrolyzing enzyme, EC 3.2.1.26
   H2O + Raffinose => D-Fructose + Melibiose  (cytosol)
   Genes: WP_083910558.1

Alternate Carbon source
1. Raffinose hydrolase, EC 3.2.1.26
   H2O + Raffinose => D-Fructose + Melibiose  (periplasm)
   Genes: WP_083910558.1

Glycogen and sucrose metabolism
1. Sucrose phosphate synthase, EC 2.4.1.14
   D-Fructose 6-phosphate + UDPglucose => H+ + Sucrose 6-phosphate + UDP  (cytosol)
2. Sucrose-phosphate phosphatase, EC 3.1.3.24
   H2O + Sucrose 6-phosphate => Phosphate + Sucrose  (cytosol)

Alanine, aspartate and glutamate metabolism
1. Serine-pyruvate aminotransferase, EC 2.6.1.51
   Pyruvate + L-Serine <=> L-Alanine + Hydroxypyruvate  (cytosol)

Oxidoreduction of electron transfer metabolites
1. Succinyl-coA reductase (NADPH), EC 1.2.1.76
   H+ + NADPH + Succinyl-CoA <=> CoA + NADP+ + Succinic semialdehyde  (cytosol)
   Genes: WP_018133426.1

SUCC transport
1. Succinate transport via ABC system
   ATP [cytosol] + H2O [cytosol] + Succinate [extracellular space] => ADP [cytosol] + H+ [cytosol] + Phosphate [cytosol] + Succinate [cytosol]
   Genes: WP_018133431.1

Sulfur Cysteine and methionine metabolism
1. Ferredoxin-sulfite reductase, EC 1.8.7.1
   8 H+ + Sulfite + 6 Reduced ferredoxin => 3 H2O + Hydrogen sulfide + 6 Oxidized ferredoxin  (cytosol)

Cofactor and Prosthetic Group Metabolism
1. Hydrogen peroxide reductase (thioredoxin), EC 1.11.1.16
   Hydrogen peroxide + Reduced thioredoxin => 2 H2O + Oxidized thioredoxin  (cytosol)
   Genes: WP_018133437.1 and WP_083910470.1

ATP-driven transport
1. L-threonine transport via ABC system
   ATP [cytosol] + H2O [cytosol] + L-Threonine [extracellular space] => ADP [cytosol] + H+ [cytosol] + Phosphate [cytosol] + L-Threonine [cytosol]
   Genes: WP_018132308.1 and WP_018132309.1 and WP_018132310.1 and WP_018132311.1 and WP_018132312.1

Tryptophan metabolism
1. Tryptophan transaminase, EC 2.6.1.27
   2-Oxoglutarate + L-Tryptophan <=> L-Glutamate + Indolepyruvate  (cytosol)
   Genes: WP_018131997.1 or WP_018132978.1 or WP_083910466.1

Aminosugar metabolism
1. UDP-N-acetyl-D-glucosamine 2-epimerase (Hydrolysis), EC 5.1.3.7
   H2O + UDP-N-acetyl-D-glucosamine => N-Acetyl-D-mannosamine + H+ + UDP  (cytosol)
   Genes: WP_018131913.1 or WP_018132972.1